Phytohormones > abscisic acid > perception and signalling > membrane-localized receptors > GTG plasma membrane-localized receptor
Chondrus crispus, MapMan bin assignment (Mercator4 X4, Ensembl Plants 39)

Identifier: 11.1.2.2.2
Parent bin: Phytohormones > abscisic acid > perception and signalling > membrane-localized receptors

Genes assigned to this bin (1):
- CHC_T00004999001 (hypothetical protein)
